Organism: Chenopodium quinoa
Source: MapMan bin assignment (MapMan store resource 546)

Genes assigned to this bin (44):
aur62000279-ra, aur62000631-ra, aur62000643-ra, aur62002221-ra, aur62003140-ra, aur62004589-ra, aur62005872-ra, aur62006627-ra, aur62006984-ra, aur62006998-ra, aur62008174-ra, aur62008801-ra, aur62008890-ra, aur62009261-ra, aur62011202-ra, aur62011270-ra, aur62013285-ra, aur62014871-ra, aur62015433-ra, aur62017156-ra, aur62023560-ra, aur62024381-ra, aur62025438-ra, aur62026625-ra, aur62028751-ra,
aur62031078-ra, aur62031820-ra, aur62032662-ra, aur62032864-ra, aur62033037-ra, aur62033821-ra, aur62034879-ra, aur62034952-ra, aur62035311-ra, aur62035397-ra, aur62035648-ra, aur62035759-ra, aur62035761-ra, aur62035933-ra, aur62040553-ra, aur62040755-ra, aur62041480-ra, aur62041884-ra, aur62042445-ra

MapMan bin: Protein modification > phosphorylation > TKL protein kinase superfamily > protein kinase (LRR-XI)
Identifier: 18.4.1.11
Parent bin: Protein modification > phosphorylation > TKL protein kinase superfamily
